Organism: Leucocoprinus leucothites. Proteins placed by automatic annotation (unreviewed entries).

Sub-pathway: L-ornithine and urea from L-arginine
Step 1 of 1: arginase (EC 3.5.3.1). Genes: D9756_001455 (A0A8H5G437)
  L-arginine + H2O = urea + L-ornithine [RHEA:20569]

Pathway: urea cycle (nitrogen metabolism) in Leucocoprinus leucothites.
